Biosynthesis of various plant secondary metabolites - Bacillus atrophaeus
KEGG pathway bae00999
Organism: Bacillus atrophaeus (Prokaryotes > Bacteria > Bacilli > Bacillus)
Derived from the reference map by orthology, which does not show that the pathway is active here.
Class: Metabolism > Biosynthesis of other secondary metabolites

[Reactions]
L-Methionine => S-Adenosyl-L-methionine. Orthophosphate + Diphosphate + S-Adenosyl-L-methionine <=> ATP + L-Methionine + H2O (R00177, EC 2.5.1.6). Catalysed by S-adenosylmethionine synthetase: BATR1942_13060.
3-Dehydroshikimate => 3,5-Dehydroshikimate. 3-Dehydroshikimate + NADP+ <=> 3,5-Dehydroshikimate + NADPH + H+ (R12885, EC 1.1.1.25). Catalysed by shikimate dehydrogenase: aroE (BATR1942_11150).
